Organism: Methylobacterium terricola. Proteins placed by automatic annotation (unreviewed entries).

Sub-pathway: IMP from 5-formamido-1-(5-phospho-D-ribosyl)imidazole-4-carboxamide
Step 1 of 1: IMP cyclohydrolase (EC 3.5.4.10); phosphoribosylaminoimidazolecarboxamide formyltransferase (EC 2.1.2.3). Genes: purH (FF100_25990, A0A5C4LAC6)
  IMP + H2O = 5-formamido-1-(5-phospho-D-ribosyl)imidazole-4-carboxamide [RHEA:18445]
  (6R)-10-formyltetrahydrofolate + 5-amino-1-(5-phospho-beta-D-ribosyl)imidazole-4-carboxamide = 5-formamido-1-(5-phospho-D-ribosyl)imidazole-4-carboxamide + (6S)-5,6,7,8-tetrahydrofolate [RHEA:22192]

Sub-pathway: N(1)-(5-phospho-D-ribosyl)glycinamide from 5-phospho-alpha-D-ribose 1-diphosphate
Step 1 of 2: amidophosphoribosyltransferase (EC 2.4.2.14). Genes: purF (FF100_01585, A0A5C4LQC1)
  5-phospho-beta-D-ribosylamine + L-glutamate + diphosphate = 5-phospho-alpha-D-ribose 1-diphosphate + L-glutamine + H2O [RHEA:14905]
Step 2 of 2: phosphoribosylamine--glycine ligase (EC 6.3.4.13). Genes: purD (FF100_03830, A0A5C4LPN1)
  5-phospho-beta-D-ribosylamine + glycine + ATP = N(1)-(5-phospho-beta-D-ribosyl)glycinamide + ADP + phosphate + H(+) [RHEA:17453]

Sub-pathway: N(2)-formyl-N(1)-(5-phospho-D-ribosyl)glycinamide from N(1)-(5-phospho-D-ribosyl)glycinamide (10-formyl THF route)
Step 1 of 1: phosphoribosylglycinamide formyltransferase 1 (EC 2.1.2.2). Genes: purN (FF100_11845, A0A5C4LJQ3)
  N(1)-(5-phospho-beta-D-ribosyl)glycinamide + (6R)-10-formyltetrahydrofolate = N(2)-formyl-N(1)-(5-phospho-beta-D-ribosyl)glycinamide + (6S)-5,6,7,8-tetrahydrofolate + H(+) [RHEA:15053]

Sub-pathway: 5-amino-1-(5-phospho-D-ribosyl)imidazole from N(2)-formyl-N(1)-(5-phospho-D-ribosyl)glycinamide
Step 1 of 2: phosphoribosylformylglycinamidine synthase (EC 6.3.5.3). Genes: purL (FF100_28125, A0A5C4LB13), purS (FF100_23150, A0A5C4LDQ9)
  N(2)-formyl-N(1)-(5-phospho-beta-D-ribosyl)glycinamide + L-glutamine + ATP + H2O = 2-formamido-N(1)-(5-O-phospho-beta-D-ribosyl)acetamidine + L-glutamate + ADP + phosphate + H(+) [RHEA:17129]
Step 1 of 2: phosphoribosylformylglycinamidine synthase (EC 6.3.5.3); glutaminase (EC 3.5.1.2). Genes: purQ (FF100_23145, A0A5C4LEK5)
  N(2)-formyl-N(1)-(5-phospho-beta-D-ribosyl)glycinamide + L-glutamine + ATP + H2O = 2-formamido-N(1)-(5-O-phospho-beta-D-ribosyl)acetamidine + L-glutamate + ADP + phosphate + H(+) [RHEA:17129]
  L-glutamine + H2O = L-glutamate + NH4(+) [RHEA:15889]
Step 2 of 2: phosphoribosylformylglycinamidine cyclo-ligase (EC 6.3.3.1). Genes: purM (FF100_11840, A0A5C4LKA1)
  2-formamido-N(1)-(5-O-phospho-beta-D-ribosyl)acetamidine + ATP = 5-amino-1-(5-phospho-beta-D-ribosyl)imidazole + ADP + phosphate + H(+) [RHEA:23032]

Sub-pathway: 5-amino-1-(5-phospho-D-ribosyl)imidazole-4-carboxylate from 5-amino-1-(5-phospho-D-ribosyl)imidazole (N5-CAIR route)
Step 1 of 2: 5-(carboxyamino)imidazole ribonucleotide synthase (EC 6.3.4.18). Genes: purK (FF100_02445, A0A5C4LP27)
  5-amino-1-(5-phospho-beta-D-ribosyl)imidazole + hydrogencarbonate + ATP = 5-carboxyamino-1-(5-phospho-D-ribosyl)imidazole + ADP + phosphate + 2 H(+) [RHEA:19317]
Step 2 of 2: 5-(carboxyamino)imidazole ribonucleotide mutase (EC 5.4.99.18). Genes: purE (FF100_02450, A0A5C4LN54)
  5-carboxyamino-1-(5-phospho-D-ribosyl)imidazole + H(+) = 5-amino-1-(5-phospho-D-ribosyl)imidazole-4-carboxylate [RHEA:13193]

Sub-pathway: 5-amino-1-(5-phospho-D-ribosyl)imidazole-4-carboxamide from 5-amino-1-(5-phospho-D-ribosyl)imidazole-4-carboxylate
Step 1 of 2: phosphoribosylaminoimidazolesuccinocarboxamide synthase (EC 6.3.2.6). Genes: purC (FF100_26200, A0A5C4LAP5), purC (FF100_16640, A0A5C4LGU5)
  5-amino-1-(5-phospho-D-ribosyl)imidazole-4-carboxylate + L-aspartate + ATP = (2S)-2-[5-amino-1-(5-phospho-beta-D-ribosyl)imidazole-4-carboxamido]succinate + ADP + phosphate + 2 H(+) [RHEA:22628]
Step 2 of 2: adenylosuccinate lyase (EC 4.3.2.2). Genes: FF100_07455 (A0A5C4LI80)
  (2S)-2-[5-amino-1-(5-phospho-beta-D-ribosyl)imidazole-4-carboxamido]succinate = 5-amino-1-(5-phospho-beta-D-ribosyl)imidazole-4-carboxamide + fumarate [RHEA:23920]
  N(6)-(1,2-dicarboxyethyl)-AMP = fumarate + AMP [RHEA:16853]

Sub-pathway: formate from 10-formyl-5,6,7,8-tetrahydrofolate
Step 1 of 1: formyltetrahydrofolate deformylase (EC 3.5.1.10). Genes: purU (FF100_18015, A0A5C4LHG5)
  (6R)-10-formyltetrahydrofolate + H2O = (6S)-5,6,7,8-tetrahydrofolate + formate + H(+) [RHEA:19833]

Pathway: IMP biosynthesis via de novo pathway (purine metabolism) in Methylobacterium terricola.
